Phytohormone action
Davidia involucrata, MapMan bin assignment (PLAZA 5.0)

Identifier: 11
Child terms with annotated genes: Phytohormone action > abscisic acid (60); Phytohormone action > signalling peptides (209); Phytohormone action > auxin (143); Phytohormone action > brassinosteroid (55); Phytohormone action > cytokinin (83); Phytohormone action > ethylene (47); Phytohormone action > gibberellin (57); Phytohormone action > jasmonic acid (39); Phytohormone action > salicylic acid (6); Phytohormone action > strigolactone (27)

Phytohormone action > abscisic acid (60):
- Dinv42348
- Dinv40947
- Dinv16778
- Dinv18609
- Dinv27978
- Dinv19027
- Dinv43928
- Dinv28956
- Dinv40685
- Dinv11586
- Dinv12454
- Dinv03513
- Dinv06264
- Dinv26225
- Dinv18733
- Dinv26663
- Dinv42159
- Dinv41825
- Dinv13307
- Dinv32240
- Dinv35312
- Dinv37430
- Dinv32837
- Dinv36795
- Dinv15855
- Dinv29126
- Dinv32016
- Dinv06767
- Dinv41803
- Dinv17554
- Dinv37888
- Dinv12481
- Dinv34198
- Dinv05470
- Dinv07587
- Dinv29983
- Dinv04919
- Dinv30757
- Dinv04125
- Dinv15714
- Dinv25214
- Dinv18846
- Dinv24951
- Dinv19612
- Dinv34268
- Dinv35959
- Dinv39601
- Dinv35388
- Dinv40686
- Dinv39315
- Dinv39846
- Dinv19137
- Dinv44694
- Dinv30365
- Dinv33946
- Dinv33540
- Dinv32047
- Dinv32571
- Dinv31486
- Dinv39845

Phytohormone action > signalling peptides (209):
Dinv00750 Dinv01136 Dinv01224 Dinv01638 Dinv02475 Dinv02717 Dinv02933 Dinv04656 Dinv04735 Dinv05596 Dinv05773 Dinv05824 Dinv06855 Dinv07908 Dinv07910 Dinv08141 Dinv08332 Dinv09176 Dinv09540 Dinv11202 Dinv11605 Dinv11765 Dinv12268 Dinv12752 Dinv13100
Dinv13102 Dinv13103 Dinv13104 Dinv13105 Dinv13213 Dinv13928 Dinv14043 Dinv14922 Dinv14929 Dinv15004 Dinv15171 Dinv15364 Dinv15557 Dinv15573 Dinv15588 Dinv15596 Dinv15958 Dinv15959 Dinv16070 Dinv16315 Dinv16575 Dinv16743 Dinv16847 Dinv16960 Dinv17323
Dinv17359 Dinv17877 Dinv17880 Dinv18237 Dinv18238 Dinv18344 Dinv18371 Dinv19033 Dinv19208 Dinv19647 Dinv19718 Dinv19830 Dinv19852 Dinv20086 Dinv20087 Dinv20088 Dinv20093 Dinv20129 Dinv20184 Dinv20188 Dinv20621 Dinv20694 Dinv21253 Dinv21618 Dinv22027
Dinv22030 Dinv22212 Dinv22382 Dinv22707 Dinv22940 Dinv23040 Dinv23066 Dinv23183 Dinv23490 Dinv23680 Dinv24906 Dinv24933 Dinv25357 Dinv25486 Dinv25822 Dinv25879 Dinv25890 Dinv25999 Dinv26032 Dinv26058 Dinv26352 Dinv26421 Dinv26529 Dinv26871 Dinv26955
Dinv26977 Dinv26983 Dinv27197 Dinv27933 Dinv28153 Dinv28154 Dinv28210 Dinv28720 Dinv28817 Dinv29425 Dinv29741 Dinv29759 Dinv29970 Dinv29971 Dinv29994 Dinv30037 Dinv30038 Dinv30040 Dinv30041 Dinv30186 Dinv30607 Dinv30805 Dinv31114 Dinv31145 Dinv31392
Dinv31842 Dinv33690 Dinv33759 Dinv33839 Dinv33841 Dinv33850 Dinv33878 Dinv34826 Dinv34921 Dinv34922 Dinv34927 Dinv35197 Dinv35246 Dinv36203 Dinv36581 Dinv36784 Dinv36900 Dinv37409 Dinv37809 Dinv37897 Dinv38125 Dinv38165 Dinv38183 Dinv38248 Dinv38282
Dinv38564 Dinv38712 Dinv39126 Dinv39235 Dinv39247 Dinv39336 Dinv39838 Dinv39871 Dinv39872 Dinv39922 Dinv40341 Dinv40378 Dinv40573 Dinv40605 Dinv40782 Dinv40787 Dinv41026 Dinv41046 Dinv41113 Dinv41301 Dinv41432 Dinv41547 Dinv41551 Dinv41781 Dinv41979
Dinv42040 Dinv42236 Dinv42774 Dinv42775 Dinv42776 Dinv42777 Dinv42778 Dinv42779 Dinv42780 Dinv42781 Dinv42782 Dinv43178 Dinv43319 Dinv43320 Dinv43321 Dinv43322 Dinv43323 Dinv43324 Dinv43325 Dinv43326 Dinv43327 Dinv43677 Dinv44123 Dinv44126 Dinv44210
Dinv44367 Dinv44382 Dinv44574 Dinv44720 Dinv44903 Dinv44905 Dinv44936 Dinv44970 Dinv44989

Phytohormone action > auxin (143):
Dinv41202, Dinv26996, Dinv38124, Dinv10008, Dinv08637, Dinv24407, Dinv05890, Dinv22705, Dinv40202, Dinv12604, Dinv31190, Dinv15834, Dinv25807, Dinv22016, Dinv22482, Dinv38063, Dinv44889, Dinv38144, Dinv14079, Dinv30199, Dinv22668, Dinv34567, Dinv43043, Dinv44617, Dinv29778,
Dinv27141, Dinv04127, Dinv11301, Dinv33719, Dinv36489, Dinv41125, Dinv36597, Dinv25786, Dinv16114, Dinv16200, Dinv29570, Dinv30469, Dinv05175, Dinv06531, Dinv30249, Dinv18212, Dinv40223, Dinv30638, Dinv24808, Dinv20300, Dinv13209, Dinv16932, Dinv07647, Dinv26672, Dinv00144,
Dinv42721, Dinv28742, Dinv25372, Dinv29040, Dinv36670, Dinv41604, Dinv19253, Dinv02955, Dinv41484, Dinv41636, Dinv25787, Dinv28286, Dinv36984, Dinv32995, Dinv20616, Dinv28310, Dinv07648, Dinv15890, Dinv30128, Dinv44618, Dinv40797, Dinv26469, Dinv34905, Dinv27635, Dinv16404,
Dinv26677, Dinv14221, Dinv34568, Dinv11307, Dinv29567, Dinv40225, Dinv19109, Dinv11592, Dinv23334, Dinv26673, Dinv32999, Dinv38552, Dinv26674, Dinv43068, Dinv29566, Dinv14078, Dinv44211, Dinv29799, Dinv29563, Dinv38007, Dinv25623, Dinv36633, Dinv33869, Dinv43380, Dinv27119,
Dinv30533, Dinv30269, Dinv14865, Dinv40475, Dinv21471, Dinv41535, Dinv32202, Dinv33984, Dinv29115, Dinv22228, Dinv29564, Dinv33870, Dinv11300, Dinv41487, Dinv41246, Dinv26675, Dinv42420, Dinv39965, Dinv26676, Dinv37973, Dinv25480, Dinv30845, Dinv06516, Dinv18190, Dinv01177,
Dinv28294, Dinv18992, Dinv05638, Dinv30433, Dinv18569, Dinv38064, Dinv05147, Dinv27923, Dinv22481, Dinv31594, Dinv23391, Dinv04131, Dinv36555, Dinv02271, Dinv13322, Dinv33293, Dinv41632, Dinv21861

Phytohormone action > brassinosteroid (55):
Dinv39582 Dinv20492 Dinv33574 Dinv39324 Dinv34915 Dinv20550 Dinv15451 Dinv42530 Dinv39976 Dinv17985 Dinv30386 Dinv32981 Dinv34392 Dinv20149 Dinv18353 Dinv37920 Dinv19462 Dinv43565 Dinv04770 Dinv19503 Dinv14381 Dinv28927 Dinv32352 Dinv36048 Dinv42706
Dinv11284 Dinv18384 Dinv34316 Dinv44714 Dinv35969 Dinv15583 Dinv39387 Dinv12768 Dinv12161 Dinv43999 Dinv16473 Dinv41544 Dinv26802 Dinv07308 Dinv37105 Dinv38947 Dinv14978 Dinv33855 Dinv08794 Dinv24215 Dinv34047 Dinv39950 Dinv40036 Dinv31929 Dinv26827
Dinv32325 Dinv38091 Dinv18849 Dinv33542 Dinv35534

Phytohormone action > cytokinin (83):
Dinv02064, Dinv02656, Dinv02826, Dinv03153, Dinv04363, Dinv04427, Dinv05026, Dinv05354, Dinv05811, Dinv06783, Dinv07206, Dinv07718, Dinv09349, Dinv10052, Dinv11016, Dinv11252, Dinv11276, Dinv11678, Dinv11766, Dinv12282, Dinv12329, Dinv13129, Dinv13455, Dinv14151, Dinv14380,
Dinv14777, Dinv16150, Dinv16474, Dinv16531, Dinv17573, Dinv17809, Dinv18680, Dinv21075, Dinv21275, Dinv21850, Dinv22879, Dinv22921, Dinv23390, Dinv24103, Dinv24917, Dinv26354, Dinv27297, Dinv27922, Dinv28004, Dinv28489, Dinv28732, Dinv29449, Dinv30878, Dinv31126, Dinv31632,
Dinv31661, Dinv31792, Dinv31830, Dinv31924, Dinv32063, Dinv32420, Dinv32728, Dinv32954, Dinv32975, Dinv34375, Dinv34491, Dinv35760, Dinv36774, Dinv37425, Dinv38343, Dinv38392, Dinv39463, Dinv39580, Dinv39649, Dinv39669, Dinv40236, Dinv41406, Dinv41807, Dinv41895, Dinv42090,
Dinv42324, Dinv42736, Dinv42892, Dinv43209, Dinv43365, Dinv43436, Dinv44450, Dinv44478

Phytohormone action > ethylene (47):
- Dinv12137
- Dinv19827
- Dinv39752
- Dinv10728
- Dinv35764
- Dinv44654
- Dinv37294
- Dinv42292
- Dinv23437
- Dinv41502
- Dinv08049
- Dinv17050
- Dinv08715
- Dinv41322
- Dinv40038
- Dinv42798
- Dinv28673
- Dinv25741
- Dinv22506
- Dinv44683
- Dinv13949
- Dinv14627
- Dinv23058
- Dinv32888
- Dinv42306
- Dinv39406
- Dinv10042
- Dinv42994
- Dinv10733
- Dinv44693
- Dinv27278
- Dinv38900
- Dinv20842
- Dinv39196
- Dinv20115
- Dinv36754
- Dinv36515
- Dinv26967
- Dinv43303
- Dinv43103
- Dinv27982
- Dinv08656
- Dinv29891
- Dinv36741
- Dinv09388
- Dinv08444
- Dinv30141

Phytohormone action > gibberellin (57):
Dinv11244, Dinv05362, Dinv39259, Dinv36592, Dinv30540, Dinv32257, Dinv31269, Dinv12113, Dinv35134, Dinv22922, Dinv44251, Dinv28510, Dinv34362, Dinv15131, Dinv12300, Dinv19527, Dinv11588, Dinv36583, Dinv41554, Dinv04479, Dinv35916, Dinv40233, Dinv26524, Dinv16175, Dinv34762,
Dinv28039, Dinv26873, Dinv08127, Dinv16182, Dinv28761, Dinv32980, Dinv30747, Dinv43562, Dinv21279, Dinv26228, Dinv26670, Dinv11279, Dinv18612, Dinv33315, Dinv41226, Dinv13315, Dinv21871, Dinv28215, Dinv19029, Dinv32926, Dinv31292, Dinv03425, Dinv36357, Dinv38069, Dinv19575,
Dinv36012, Dinv13175, Dinv30203, Dinv25640, Dinv43997, Dinv39355, Dinv34515

Phytohormone action > jasmonic acid (39):
- Dinv03838
- Dinv04880
- Dinv04881
- Dinv08054
- Dinv11164
- Dinv15283
- Dinv20411
- Dinv20424
- Dinv20954
- Dinv20989
- Dinv21126
- Dinv21226
- Dinv21659
- Dinv23572
- Dinv23689
- Dinv25535
- Dinv25564
- Dinv25662
- Dinv29451
- Dinv33928
- Dinv34424
- Dinv34850
- Dinv34851
- Dinv36195
- Dinv36199
- Dinv36305
- Dinv36306
- Dinv37861
- Dinv39170
- Dinv39366
- Dinv39578
- Dinv42381
- Dinv42416
- Dinv42573
- Dinv43615
- Dinv43809
- Dinv43898
- Dinv44060
- Dinv44061

Phytohormone action > salicylic acid (6):
- Dinv03470
- Dinv03685
- Dinv19921
- Dinv23469
- Dinv33228
- Dinv36781

Phytohormone action > strigolactone (27):
- Dinv03104
- Dinv07714
- Dinv08411
- Dinv08593
- Dinv10618
- Dinv16776
- Dinv17999
- Dinv22883
- Dinv23368
- Dinv24031
- Dinv24544
- Dinv25452
- Dinv27900
- Dinv28000
- Dinv34556
- Dinv36605
- Dinv37464
- Dinv38302
- Dinv39226
- Dinv40684
- Dinv41189
- Dinv41293
- Dinv41579
- Dinv43973
- Dinv44096
- Dinv44396
- Dinv44957
